One subsystem of AGORA2 Enterococcus raffinosus ATCC 49464, a genome-scale metabolic model of Enterococcus raffinosus ATCC 49464, version 2.01: 98 reactions and 11 genes.

1. 2-methylpropionyl-ACPmalonyl-[acyl-carrier-protein] C-acyltransferase (decarboxylating), EC 2.3.1.41
   2-methylpropionyl-ACP,isobutyryl-ACP + H+ + Malonyl-[acyl-carrier protein] → 4-methyl-3-oxo-pentanoyl-ACP + acyl carrier protein + CO2  (cytosol)
   Genes: UAK_RS13740 and UAK_RS13720
   MetaNetX MNXR47568

2. 4-methyl-3-oxo-pentanoyl-ACPNADP+ oxidoreductase, EC 1.1.1.100
   4-methyl-3-oxo-pentanoyl-ACP + H+ + NADPH ⇌ 4-methyl-3-hydroxy-pentanoyl-ACP + NADP+  (cytosol)
   Genes: UAK_RS17240 or UAK_RS03010 or UAK_RS13735 or UAK_RS18750 or UAK_RS04120 or UAK_RS20340 or UAK_RS18885 or UAK_RS20450
   MetaNetX MNXR27684

3. 3-methylbutanoyl-ACPmalonyl-[acyl-carrier-protein] C-acyltransferase (decarboxylating), EC 2.3.1.41
   3-methylbutanoyl-ACP,isovaleryl-ACP + H+ + Malonyl-[acyl-carrier protein] → 5-methyl-3-oxo-hexanoyl-ACP + acyl carrier protein + CO2  (cytosol)
   Genes: UAK_RS13720 and UAK_RS13740
   MetaNetX MNXR47561

4. 5-methyl-3-oxo-hexanoyl-ACPNADP+ oxidoreductase, EC 1.1.1.100
   5-methyl-3-oxo-hexanoyl-ACP + H+ + NADPH ⇌ 5-methyl-3-hydroxy-hexanoyl-ACP + NADP+  (cytosol)
   Genes: UAK_RS18750 or UAK_RS03010 or UAK_RS13735 or UAK_RS17240 or UAK_RS20450 or UAK_RS20340 or UAK_RS18885 or UAK_RS04120
   MetaNetX MNXR27659

5. 5-methyl-3-hydroxy-hexanoyl-ACP hydro-lyase, EC 4.2.1.59
   5-methyl-3-hydroxy-hexanoyl-ACP → 5-methyl-trans-hex-2-enoyl-ACP + H2O  (cytosol)
   MetaNetX MNXR27660

6. 5-methyl-trans-hex-2-enoyl-ACPNAD+ oxidoreductase (A-specific), EC 1.3.1.9
   5-methyl-trans-hex-2-enoyl-ACP + H+ + NADH → 5-methyl-hexanoyl-ACP + NAD+  (cytosol)
   Genes: UAK_RS07230
   MetaNetX MNXR27713

7. 5-methyl-hexanoyl-ACPmalonyl-[acyl-carrier-protein] C-acyltransferase (decarboxylating), EC 2.3.1.41
   5-methyl-hexanoyl-ACP + H+ + Malonyl-[acyl-carrier protein] → 7-methyl-3-oxo-octanoyl-ACP + acyl carrier protein + CO2  (cytosol)
   Genes: UAK_RS13720 and UAK_RS13740
   MetaNetX MNXR47562

8. 7-methyl-3-oxo-octanoyl-ACPNADP+ oxidoreductase, EC 1.1.1.100
   7-methyl-3-oxo-octanoyl-ACP + H+ + NADPH ⇌ 7-methyl-3-hydroxy-octanoyl-ACP + NADP+  (cytosol)
   Genes: UAK_RS17240 or UAK_RS13735 or UAK_RS03010 or UAK_RS18750 or UAK_RS04120 or UAK_RS20340 or UAK_RS18885 or UAK_RS20450
   MetaNetX MNXR27663

9. 7-methyl-3-hydroxy-octanoyl-ACP hydro-lyase, EC 4.2.1.59
   7-methyl-3-hydroxy-octanoyl-ACP → 7-methyl-trans-oct-2-enoyl-ACP + H2O  (cytosol)
   MetaNetX MNXR27664

10. 7-methyl-trans-oct-2-enoyl-ACPNAD+ oxidoreductase (A-specific), EC 1.3.1.9
   7-methyl-trans-oct-2-enoyl-ACP + H+ + NADH → 7-methyl-octanoyl-ACP + NAD+  (cytosol)
   Genes: UAK_RS07230
   MetaNetX MNXR27714

11. 7-methyl-octanoyl-ACPmalonyl-[acyl-carrier-protein] C-acyltransferase (decarboxylating), EC 2.3.1.41
   7-methyl-octanoyl-ACP + H+ + Malonyl-[acyl-carrier protein] → 9-methyl-3-oxo-decanoyl-ACP + acyl carrier protein + CO2  (cytosol)
   Genes: UAK_RS13740 and UAK_RS13720
   MetaNetX MNXR47563

12. 9-methyl-3-oxo-decanoyl-ACPNADP+ oxidoreductase, EC 1.1.1.100
   9-methyl-3-oxo-decanoyl-ACP + H+ + NADPH ⇌ 9-methyl-3-hydroxy-decanoyl-ACP + NADP+  (cytosol)
   Genes: UAK_RS20450 or UAK_RS20340 or UAK_RS18885 or UAK_RS04120 or UAK_RS18750 or UAK_RS03010 or UAK_RS13735 or UAK_RS17240
   MetaNetX MNXR27667

13. 9-methyl-3-hydroxy-decanoyl-ACP hydro-lyase, EC 4.2.1.59
   9-methyl-3-hydroxy-decanoyl-ACP → 9-methyl-trans-dec-2-enoyl-ACP + H2O  (cytosol)
   MetaNetX MNXR27668

14. 9-methyl-trans-dec-2-enoyl-ACPNAD+ oxidoreductase (A-specific), EC 1.3.1.9
   9-methyl-trans-dec-2-enoyl-ACP + H+ + NADH → 9-methyl-decanoyl-ACP + NAD+  (cytosol)
   Genes: UAK_RS07230
   MetaNetX MNXR27715

15. 9-methyl-decanoyl-ACPmalonyl-[acyl-carrier-protein] C-acyltransferase (decarboxylating), EC 2.3.1.41
   9-methyl-decanoyl-ACP + H+ + Malonyl-[acyl-carrier protein] → 11-methyl-3-oxo-dodecanoyl-ACP + acyl carrier protein + CO2  (cytosol)
   Genes: UAK_RS13720 and UAK_RS13740
   MetaNetX MNXR47564

16. 11-methyl-3-oxo-dodecanoyl-ACPNADP+ oxidoreductase, EC 1.1.1.100
   11-methyl-3-oxo-dodecanoyl-ACP + H+ + NADPH ⇌ 11-methyl-3-hydroxy-dodecanoyl-ACP + NADP+  (cytosol)
   Genes: UAK_RS20450 or UAK_RS04120 or UAK_RS20340 or UAK_RS18885 or UAK_RS18750 or UAK_RS17240 or UAK_RS03010 or UAK_RS13735
   MetaNetX MNXR27671

17. 11-methyl-3-hydroxy-dodecanoyl-ACP hydro-lyase, EC 4.2.1.59
   11-methyl-3-hydroxy-dodecanoyl-ACP → 11-methyl-trans-dodec-2-enoyl-ACP + H2O  (cytosol)
   MetaNetX MNXR27672

18. 11-methyl-trans-dodec-2-enoyl-ACPNAD+ oxidoreductase (A-specific), EC 1.3.1.9
   11-methyl-trans-dodec-2-enoyl-ACP + H+ + NADH → 11-methyl-dodecanoyl-ACP + NAD+  (cytosol)
   Genes: UAK_RS07230
   MetaNetX MNXR27716

19. 11-methyl-dodecanoyl-ACPmalonyl-[acyl-carrier-protein] C-acyltransferase (decarboxylating), EC 2.3.1.41
   11-methyl-dodecanoyl-ACP + H+ + Malonyl-[acyl-carrier protein] → 13-methyl-3-oxo-tetra-decanoyl-ACP + acyl carrier protein + CO2  (cytosol)
   Genes: UAK_RS13720 and UAK_RS13740
   MetaNetX MNXR47565

20. 13-methyl-3-oxo-tetra-decanoyl-ACPNADP+ oxidoreductase, EC 1.1.1.100
   13-methyl-3-oxo-tetra-decanoyl-ACP + H+ + NADPH ⇌ 13-methyl-3-hydroxy-tetra-decanoyl-ACP + NADP+  (cytosol)
   Genes: UAK_RS17240 or UAK_RS13735 or UAK_RS03010 or UAK_RS18750 or UAK_RS04120 or UAK_RS20340 or UAK_RS18885 or UAK_RS20450
   MetaNetX MNXR27675

21. 13-methyl-3-hydroxy-tetra-decanoyl-ACP hydro-lyase, EC 4.2.1.59
   13-methyl-3-hydroxy-tetra-decanoyl-ACP → 13-methyl-trans-tetra-dec-2-enoyl-ACP + H2O  (cytosol)
   MetaNetX MNXR27676

22. 13-methyl-trans-tetra-dec-2-enoyl-ACPNAD+ oxidoreductase (A-specific), EC 1.3.1.9
   13-methyl-trans-tetra-dec-2-enoyl-ACP + H+ + NADH → 13-methyl-tetra-decanoyl-ACP + NAD+  (cytosol)
   Genes: UAK_RS07230
   MetaNetX MNXR27717

23. 13-methyl-tetra-decanoyl-ACPmalonyl-[acyl-carrier-protein] C-acyltransferase (decarboxylating), EC 2.3.1.41
   13-methyl-tetra-decanoyl-ACP + H+ + Malonyl-[acyl-carrier protein] → 15-methyl-3-oxo-hexa-decanoyl-ACP + acyl carrier protein + CO2  (cytosol)
   Genes: UAK_RS13740 and UAK_RS13720
   MetaNetX MNXR47566

24. 15-methyl-3-oxo-hexa-decanoyl-ACPNADP+ oxidoreductase, EC 1.1.1.100
   15-methyl-3-oxo-hexa-decanoyl-ACP + H+ + NADPH ⇌ 15-methyl-3-hydroxy-hexa-decanoyl-ACP + NADP+  (cytosol)
   Genes: UAK_RS03010 or UAK_RS13735 or UAK_RS17240 or UAK_RS18750 or UAK_RS18885 or UAK_RS20340 or UAK_RS04120 or UAK_RS20450
   MetaNetX MNXR27679

25. 15-methyl-3-hydroxy-hexa-decanoyl-ACP hydro-lyase, EC 4.2.1.59
   15-methyl-3-hydroxy-hexa-decanoyl-ACP → 15-methyl-trans-hexa-dec-2-enoyl-ACP + H2O  (cytosol)
   MetaNetX MNXR27680

26. 15-methyl-trans-hexa-dec-2-enoyl-ACPNAD+ oxidoreductase (A-specific), EC 1.3.1.9
   15-methyl-trans-hexa-dec-2-enoyl-ACP + H+ + NADH → 15-methyl-hexa-decanoyl-ACP + NAD+  (cytosol)
   Genes: UAK_RS07230
   MetaNetX MNXR27718

27. 4-methyl-3-oxo-hexanoyl-ACPmalonyl-[acyl-carrier-protein] C-acyltransferase (decarboxylating), EC 2.3.1.41
   2-methylbutanoyl-ACP,2-methylbutyryl-ACP + H+ + Malonyl-[acyl-carrier protein] → 4-methyl-3-oxo-hexanoyl-ACP + acyl carrier protein + CO2  (cytosol)
   Genes: UAK_RS13720 and UAK_RS13740
   MetaNetX MNXR47554

28. 4-methyl-3-oxo-hexanoyl-ACPNADP+ oxidoreductase, EC 1.1.1.100
   4-methyl-3-oxo-hexanoyl-ACP + H+ + NADPH ⇌ 4-methyl-3-hydroxy-hexanoyl-ACP + NADP+  (cytosol)
   Genes: UAK_RS20450 or UAK_RS20340 or UAK_RS18885 or UAK_RS04120 or UAK_RS18750 or UAK_RS03010 or UAK_RS13735 or UAK_RS17240
   MetaNetX MNXR27634

29. 4-methyl-3-hydroxy-hexanoyl-ACP hydro-lyase, EC 4.2.1.59
   4-methyl-3-hydroxy-hexanoyl-ACP → 4-methyl-trans-hex-2-enoyl-ACP + H2O  (cytosol)
   MetaNetX MNXR27635

30. 4-methyl-trans-hex-2-enoyl-ACPNAD+ oxidoreductase (A-specific), EC 1.3.1.9
   4-methyl-trans-hex-2-enoyl-ACP + H+ + NADH → 4-methyl-hexanoyl-ACP + NAD+  (cytosol)
   Genes: UAK_RS07230
   MetaNetX MNXR27707

31. 4-methyl-hexanoyl-ACPmalonyl-[acyl-carrier-protein] C-acyltransferase (decarboxylating), EC 2.3.1.41
   4-methyl-hexanoyl-ACP + H+ + Malonyl-[acyl-carrier protein] → 6-methyl-3-oxo-octanoyl-ACP + acyl carrier protein + CO2  (cytosol)
   Genes: UAK_RS13720 and UAK_RS13740
   MetaNetX MNXR47555

32. 6-methyl-3-oxo-octanoyl-ACPNADP+ oxidoreductase, EC 1.1.1.100
   6-methyl-3-oxo-octanoyl-ACP + H+ + NADPH ⇌ 6-methyl-3-hydroxy-octanoyl-ACP + NADP+  (cytosol)
   Genes: UAK_RS04120 or UAK_RS18885 or UAK_RS20340 or UAK_RS20450 or UAK_RS17240 or UAK_RS13735 or UAK_RS03010 or UAK_RS18750
   MetaNetX MNXR27638

33. 6-methyl-3-hydroxy-octanoyl-ACP hydro-lyase, EC 4.2.1.59
   6-methyl-3-hydroxy-octanoyl-ACP → 6-methyl-trans-oct-2-enoyl-ACP + H2O  (cytosol)
   MetaNetX MNXR27639

34. 6-methyl-trans-oct-2-enoyl-ACPNAD+ oxidoreductase (A-specific), EC 1.3.1.9
   6-methyl-trans-oct-2-enoyl-ACP + H+ + NADH → 6-methyl-octanoyl-ACP + NAD+  (cytosol)
   Genes: UAK_RS07230
   MetaNetX MNXR27708

35. 6-methyl-octanoyl-ACPmalonyl-[acyl-carrier-protein] C-acyltransferase (decarboxylating), EC 2.3.1.41
   6-methyl-octanoyl-ACP + H+ + Malonyl-[acyl-carrier protein] → 8-methyl-3-oxo-decanoyl-ACP + acyl carrier protein + CO2  (cytosol)
   Genes: UAK_RS13740 and UAK_RS13720
   MetaNetX MNXR47556

36. 8-methyl-3-oxo-decanoyl-ACPNADP+ oxidoreductase, EC 1.1.1.100
   8-methyl-3-oxo-decanoyl-ACP + H+ + NADPH ⇌ 8-methyl-3-hydroxy-decanoyl-ACP + NADP+  (cytosol)
   Genes: UAK_RS20450 or UAK_RS04120 or UAK_RS20340 or UAK_RS18885 or UAK_RS18750 or UAK_RS17240 or UAK_RS13735 or UAK_RS03010
   MetaNetX MNXR27642

37. 8-methyl-3-hydroxy-decanoyl-ACP hydro-lyase, EC 4.2.1.59
   8-methyl-3-hydroxy-decanoyl-ACP → 8-methyl-trans-dec-2-enoyl-ACP + H2O  (cytosol)
   MetaNetX MNXR27643

38. 8-methyl-trans-dec-2-enoyl-ACPNAD+ oxidoreductase (A-specific), EC 1.3.1.9
   8-methyl-trans-dec-2-enoyl-ACP + H+ + NADH → 8-methyl-decanoyl-ACP + NAD+  (cytosol)
   Genes: UAK_RS07230
   MetaNetX MNXR27709

39. 8-methyl-decanoyl-ACPmalonyl-[acyl-carrier-protein] C-acyltransferase (decarboxylating), EC 2.3.1.41
   8-methyl-decanoyl-ACP + H+ + Malonyl-[acyl-carrier protein] → 10-methyl-3-oxo-dodecanoyl-ACP + acyl carrier protein + CO2  (cytosol)
   Genes: UAK_RS13740 and UAK_RS13720
   MetaNetX MNXR47557

40. 10-methyl-3-oxo-dodecanoyl-ACPNADP+ oxidoreductase, EC 1.1.1.100
   10-methyl-3-oxo-dodecanoyl-ACP + H+ + NADPH ⇌ 10-methyl-3-hydroxy-dodecanoyl-ACP + NADP+  (cytosol)
   Genes: UAK_RS04120 or UAK_RS18885 or UAK_RS20340 or UAK_RS20450 or UAK_RS17240 or UAK_RS13735 or UAK_RS03010 or UAK_RS18750
   MetaNetX MNXR27646

41. 10-methyl-3-hydroxy-dodecanoyl-ACP hydro-lyase, EC 4.2.1.59
   10-methyl-3-hydroxy-dodecanoyl-ACP → 10-methyl-trans-dodec-2-enoyl-ACP + H2O  (cytosol)
   MetaNetX MNXR27647

42. 10-methyl-trans-dodec-2-enoyl-ACPNAD+ oxidoreductase (A-specific), EC 1.3.1.9
   10-methyl-trans-dodec-2-enoyl-ACP + H+ + NADH → 10-methyl-dodecanoyl-ACP + NAD+  (cytosol)
   Genes: UAK_RS07230
   MetaNetX MNXR27710

43. 10-methyl-dodecanoyl-ACPmalonyl-[acyl-carrier-protein] C-acyltransferase (decarboxylating), EC 2.3.1.41
   10-methyl-dodecanoyl-ACP + H+ + Malonyl-[acyl-carrier protein] → 12-methyl-3-oxo-tetra-decanoyl-ACP + acyl carrier protein + CO2  (cytosol)
   Genes: UAK_RS13740 and UAK_RS13720
   MetaNetX MNXR47558

44. 12-methyl-3-oxo-tetra-decanoyl-ACPNADP+ oxidoreductase, EC 1.1.1.100
   12-methyl-3-oxo-tetra-decanoyl-ACP + H+ + NADPH ⇌ 12-methyl-3-hydroxy-tetra-decanoyl-ACP + NADP+  (cytosol)
   Genes: UAK_RS03010 or UAK_RS13735 or UAK_RS17240 or UAK_RS18750 or UAK_RS20340 or UAK_RS18885 or UAK_RS04120 or UAK_RS20450
   MetaNetX MNXR27650

45. 12-methyl-3-hydroxy-tetra-decanoyl-ACP hydro-lyase, EC 4.2.1.59
   12-methyl-3-hydroxy-tetra-decanoyl-ACP → 12-methyl-trans-tetra-dec-2-enoyl-ACP + H2O  (cytosol)
   MetaNetX MNXR27651

46. 12-methyl-trans-tetra-dec-2-enoyl-ACPNAD+ oxidoreductase (A-specific), EC 1.3.1.9
   12-methyl-trans-tetra-dec-2-enoyl-ACP + H+ + NADH → 12-methyl-tetra-decanoyl-ACP + NAD+  (cytosol)
   Genes: UAK_RS07230
   MetaNetX MNXR27711

47. 12-methyl-tetra-decanoyl-ACPmalonyl-[acyl-carrier-protein] C-acyltransferase (decarboxylating), EC 2.3.1.41
   12-methyl-tetra-decanoyl-ACP + H+ + Malonyl-[acyl-carrier protein] → 14-methyl-3-oxo-hexa-decanoyl-ACP + acyl carrier protein + CO2  (cytosol)
   Genes: UAK_RS13720 and UAK_RS13740
   MetaNetX MNXR47559

48. 14-methyl-3-oxo-hexa-decanoyl-ACPNADP+ oxidoreductase, EC 1.1.1.100
   14-methyl-3-oxo-hexa-decanoyl-ACP + H+ + NADPH ⇌ 14-methyl-3-hydroxy-hexa-decanoyl-ACP + NADP+  (cytosol)
   Genes: UAK_RS04120 or UAK_RS18885 or UAK_RS20340 or UAK_RS20450 or UAK_RS17240 or UAK_RS13735 or UAK_RS03010 or UAK_RS18750
   MetaNetX MNXR27654

49. 14-methyl-3-hydroxy-hexa-decanoyl-ACP hydro-lyase, EC 4.2.1.59
   14-methyl-3-hydroxy-hexa-decanoyl-ACP → 14-methyl-trans-hexa-dec-2-enoyl-ACP + H2O  (cytosol)
   MetaNetX MNXR27655

50. 14-methyl-trans-hexa-dec-2-enoyl-ACPNAD+ oxidoreductase (A-specific), EC 1.3.1.9
   14-methyl-trans-hexa-dec-2-enoyl-ACP + H+ + NADH → 14-methyl-hexa-decanoyl-ACP + NAD+  (cytosol)
   Genes: UAK_RS07230
   MetaNetX MNXR27712

51. 10-methyl-trans-undec-2-enoyl-ACPNAD+ oxidoreductase (A-specific), EC 1.3.1.9
   10-methyl-trans-undec-2-enoyl-ACP + H+ + NADH → 10-methyl-undecanoyl-ACP + NAD+  (cytosol)
   Genes: UAK_RS07230
   MetaNetX MNXR27722

52. 10-methyl-undecanoyl-ACPmalonyl-[acyl-carrier-protein] C-acyltransferase (decarboxylating), EC 2.3.1.41
   10-methyl-undecanoyl-ACP + H+ + Malonyl-[acyl-carrier protein] → 12-methyl-3-oxo-tridecanoyl-ACP + acyl carrier protein + CO2  (cytosol)
   Genes: UAK_RS13740 and UAK_RS13720
   MetaNetX MNXR47572

53. 12-methyl-3-oxo-tridecanoyl-ACPNADP+ oxidoreductase, EC 1.1.1.100
   12-methyl-3-oxo-tridecanoyl-ACP + H+ + NADPH ⇌ 12-methyl-3-hydroxy-tridecanoyl-ACP + NADP+  (cytosol)
   Genes: UAK_RS20450 or UAK_RS20340 or UAK_RS18885 or UAK_RS04120 or UAK_RS18750 or UAK_RS13735 or UAK_RS03010 or UAK_RS17240
   MetaNetX MNXR27700

54. 12-methyl-trans-tridec-2-enoyl-ACPNAD+ oxidoreductase (A-specific), EC 1.3.1.9
   12-methyl-trans-tridec-2-enoyl-ACP + H+ + NADH → 12-methyl-tridecanoyl-ACP + NAD+  (cytosol)
   Genes: UAK_RS07230
   MetaNetX MNXR27723

55. 12-methyl-tridecanoyl-ACPmalonyl-[acyl-carrier-protein] C-acyltransferase (decarboxylating), EC 2.3.1.41
   12-methyl-tridecanoyl-ACP + H+ + Malonyl-[acyl-carrier protein] → 14-methyl-3-oxo-pentadecanoyl-ACP + acyl carrier protein + CO2  (cytosol)
   Genes: UAK_RS13720 and UAK_RS13740
   MetaNetX MNXR47573

56. 14-methyl-3-oxo-pentadecanoyl-ACPNADP+ oxidoreductase, EC 1.1.1.100
   14-methyl-3-oxo-pentadecanoyl-ACP + H+ + NADPH ⇌ 14-methyl-3-hydroxy-pentadecanoyl-ACP + NADP+  (cytosol)
   Genes: UAK_RS18885 or UAK_RS20340 or UAK_RS04120 or UAK_RS20450 or UAK_RS13735 or UAK_RS03010 or UAK_RS17240 or UAK_RS18750
   MetaNetX MNXR27704

57. 14-methyl-trans-pentadec-2-enoyl-ACPNAD+ oxidoreductase (A-specific), EC 1.3.1.9
   14-methyl-trans-pentadec-2-enoyl-ACP + H+ + NADH → 14-methyl-pentadecanoyl-ACP + NAD+  (cytosol)
   Genes: UAK_RS07230
   MetaNetX MNXR27724

58. 4-methyl-trans-pent-2-enoyl-ACPNAD+ oxidoreductase (A-specific), EC 1.3.1.9
   4-methyl-trans-pent-2-enoyl-ACP + H+ + NADH → 4-methyl-pentanoyl-ACP + NAD+  (cytosol)
   Genes: UAK_RS07230
   MetaNetX MNXR27719

59. 4-methyl-pentanoyl-ACPmalonyl-[acyl-carrier-protein] C-acyltransferase (decarboxylating), EC 2.3.1.41
   4-methyl-pentanoyl-ACP + H+ + Malonyl-[acyl-carrier protein] → 6-methyl-3-oxo-heptanoyl-ACP + acyl carrier protein + CO2  (cytosol)
   Genes: UAK_RS13740 and UAK_RS13720
   MetaNetX MNXR47569

60. 6-methyl-3-oxo-heptanoyl-ACPNADP+ oxidoreductase, EC 1.1.1.100
   6-methyl-3-oxo-heptanoyl-ACP + H+ + NADPH ⇌ 6-methyl-3-hydroxy-heptanoyl-ACP + NADP+  (cytosol)
   Genes: UAK_RS17240 or UAK_RS13735 or UAK_RS03010 or UAK_RS18750 or UAK_RS04120 or UAK_RS18885 or UAK_RS20340 or UAK_RS20450
   MetaNetX MNXR27688

61. 6-methyl-trans-hept-2-enoyl-ACPNAD+ oxidoreductase (A-specific), EC 1.3.1.9
   6-methyl-trans-hept-2-enoyl-ACP + H+ + NADH → 6-methyl-heptanoyl-ACP + NAD+  (cytosol)
   Genes: UAK_RS07230
   MetaNetX MNXR27720

62. 6-methyl-heptanoyl-ACPmalonyl-[acyl-carrier-protein] C-acyltransferase (decarboxylating), EC 2.3.1.41
   6-methyl-heptanoyl-ACP + H+ + Malonyl-[acyl-carrier protein] → 8-methyl-3-oxo-nonanoyl-ACP + acyl carrier protein + CO2  (cytosol)
   Genes: UAK_RS13740 and UAK_RS13720
   MetaNetX MNXR47570

63. 8-methyl-3-oxo-nonanoyl-ACPNADP+ oxidoreductase, EC 1.1.1.100
   8-methyl-3-oxo-nonanoyl-ACP + H+ + NADPH ⇌ 8-methyl-3-hydroxy-nonanoyl-ACP + NADP+  (cytosol)
   Genes: UAK_RS04120 or UAK_RS18885 or UAK_RS20340 or UAK_RS20450 or UAK_RS17240 or UAK_RS13735 or UAK_RS03010 or UAK_RS18750
   MetaNetX MNXR27692

64. 8-methyl-trans-non-2-enoyl-ACPNAD+ oxidoreductase (A-specific), EC 1.3.1.9
   8-methyl-trans-non-2-enoyl-ACP + H+ + NADH → 8-methyl-nonanoyl-ACP + NAD+  (cytosol)
   Genes: UAK_RS07230
   MetaNetX MNXR27721

65. 8-methyl-nonanoyl-ACPmalonyl-[acyl-carrier-protein] C-acyltransferase (decarboxylating), EC 2.3.1.41
   8-methyl-nonanoyl-ACP + H+ + Malonyl-[acyl-carrier protein] → 10-methyl-3-oxo-undecanoyl-ACP + acyl carrier protein + CO2  (cytosol)
   Genes: UAK_RS13720 and UAK_RS13740
   MetaNetX MNXR47571

66. 10-methyl-3-oxo-undecanoyl-ACPNADP+ oxidoreductase, EC 1.1.1.100
   10-methyl-3-oxo-undecanoyl-ACP + H+ + NADPH ⇌ 10-methyl-3-hydroxy-undecanoyl-ACP + NADP+  (cytosol)
   Genes: UAK_RS20340 or UAK_RS18885 or UAK_RS04120 or UAK_RS20450 or UAK_RS03010 or UAK_RS13735 or UAK_RS17240 or UAK_RS18750
   MetaNetX MNXR27696

67. beta-ketoacyl-ACP synthase, EC 2.3.1.41
   Acetyl-ACP + H+ + Malonyl-[acyl-carrier protein] → acyl carrier protein + Acetoacetyl-ACP + CO2  (cytosol)
   Genes: UAK_RS13740 and UAK_RS13720
   MetaNetX MNXR83172

68. 3-oxoacyl-[acyl-carrier-protein] reductase (n-C4:0), EC 1.1.1.100
   Acetoacetyl-ACP + H+ + NADPH ⇌ (3R)-3-Hydroxyacyl-[acyl-carrier protein] + NADP+  (cytosol)
   Genes: UAK_RS04120 or UAK_RS18885 or UAK_RS20340 or UAK_RS20450 or UAK_RS17240 or UAK_RS13735 or UAK_RS03010 or UAK_RS18750
   MetaNetX MNXR74285

69. 3-hydroxyacyl-[acyl-carrier-protein] dehydratase (n-C4:0), EC 4.2.1.59
   (3R)-3-Hydroxyacyl-[acyl-carrier protein] → But-2-enoyl-[acyl-carrier protein] + H2O  (cytosol)
   MetaNetX MNXR71008

70. enoyl-[acyl-carrier-protein] reductase (NADH) (n-C4:0), EC 1.3.1.9
   But-2-enoyl-[acyl-carrier protein] + H+ + NADH → Butyryl-ACP (n-C4:0ACP) + NAD+  (cytosol)
   Genes: UAK_RS07230

71. 3-oxoacyl-[acyl-carrier-protein] synthase (n-C6:0), EC 2.3.1.41
   Butyryl-ACP (n-C4:0ACP) + H+ + Malonyl-[acyl-carrier protein] → 3-Oxohexanoyl-[acyl-carrier protein] + acyl carrier protein + CO2  (cytosol)
   Genes: UAK_RS13720 and UAK_RS13740
   MetaNetX MNXR81385

72. 3-oxoacyl-[acyl-carrier-protein] reductase (n-C6:0), EC 1.1.1.100
   3-Oxohexanoyl-[acyl-carrier protein] + H+ + NADPH ⇌ (R)-3-Hydroxyhexanoyl-[acyl-carrier protein] + NADP+  (cytosol)
   Genes: UAK_RS20450 or UAK_RS20340 or UAK_RS18885 or UAK_RS04120 or UAK_RS18750 or UAK_RS03010 or UAK_RS13735 or UAK_RS17240
   MetaNetX MNXR68190

73. 3-hydroxyacyl-[acyl-carrier-protein] dehydratase (n-C6:0), EC 4.2.1.59
   (R)-3-Hydroxyhexanoyl-[acyl-carrier protein] → H2O + trans-Hex-2-enoyl-[acyl-carrier protein]  (cytosol)
   MetaNetX MNXR68177

74. enoyl-[acyl-carrier-protein] reductase (NADH) (n-C6:0), EC 1.3.1.9
   H+ + NADH + trans-Hex-2-enoyl-[acyl-carrier protein] → Hexanoyl-ACP (n-C6:0ACP) + NAD+  (cytosol)
   Genes: UAK_RS07230
   MetaNetX MNXR68780

75. 3-oxoacyl-[acyl-carrier-protein] synthase (n-C8:0), EC 2.3.1.41
   H+ + Hexanoyl-ACP (n-C6:0ACP) + Malonyl-[acyl-carrier protein] → 3-Oxooctanoyl-[acyl-carrier protein] + acyl carrier protein + CO2  (cytosol)
   Genes: UAK_RS13740 and UAK_RS13720
   MetaNetX MNXR81386

76. 3-oxoacyl-[acyl-carrier-protein] reductase (n-C8:0), EC 1.1.1.100
   3-Oxooctanoyl-[acyl-carrier protein] + H+ + NADPH ⇌ (R)-3-Hydroxyoctanoyl-[acyl-carrier protein] + NADP+  (cytosol)
   Genes: UAK_RS18750 or UAK_RS03010 or UAK_RS13735 or UAK_RS17240 or UAK_RS20450 or UAK_RS18885 or UAK_RS20340 or UAK_RS04120
   MetaNetX MNXR68191

77. 3-hydroxyacyl-[acyl-carrier-protein] dehydratase (n-C8:0), EC 4.2.1.59
   (R)-3-Hydroxyoctanoyl-[acyl-carrier protein] → H2O + trans-Oct-2-enoyl-[acyl-carrier protein]  (cytosol)
   MetaNetX MNXR68178

78. enoyl-[acyl-carrier-protein] reductase (NADH) (n-C8:0), EC 1.3.1.9
   H+ + NADH + trans-Oct-2-enoyl-[acyl-carrier protein] → NAD+ + Octanoyl-ACP (n-C8:0ACP)  (cytosol)
   Genes: UAK_RS07230
   MetaNetX MNXR68782

79. 3-oxoacyl-[acyl-carrier-protein] synthase (n-C10:0), EC 2.3.1.41
   H+ + Malonyl-[acyl-carrier protein] + Octanoyl-ACP (n-C8:0ACP) → 3-Oxodecanoyl-[acyl-carrier protein] + acyl carrier protein + CO2  (cytosol)
   Genes: UAK_RS13740 and UAK_RS13720
   MetaNetX MNXR81380

80. 3-oxoacyl-[acyl-carrier-protein] reductase (n-C10:0), EC 1.1.1.100
   3-Oxodecanoyl-[acyl-carrier protein] + H+ + NADPH ⇌ (R)-3-Hydroxydecanoyl-[acyl-carrier protein] + NADP+  (cytosol)
   Genes: UAK_RS20450 or UAK_RS20340 or UAK_RS18885 or UAK_RS04120 or UAK_RS18750 or UAK_RS13735 or UAK_RS03010 or UAK_RS17240
   MetaNetX MNXR68183

81. 3-hydroxyacyl-[acyl-carrier-protein] dehydratase (n-C10:0), EC 4.2.1.59
   (R)-3-Hydroxydecanoyl-[acyl-carrier protein] → H2O + trans-Dec-2-enoyl-[acyl-carrier protein]  (cytosol)
   MetaNetX MNXR68167

82. enoyl-[acyl-carrier-protein] reductase (NADH) (n-C10:0), EC 1.3.1.9
   H+ + NADH + trans-Dec-2-enoyl-[acyl-carrier protein] → Decanoyl-ACP (n-C10:0ACP) + NAD+  (cytosol)
   Genes: UAK_RS07230
   MetaNetX MNXR68768

83. 3-oxoacyl-[acyl-carrier-protein] synthase (n-C12:0), EC 2.3.1.41
   Decanoyl-ACP (n-C10:0ACP) + H+ + Malonyl-[acyl-carrier protein] → 3-Oxododecanoyl-[acyl-carrier protein] + acyl carrier protein + CO2  (cytosol)
   Genes: UAK_RS13720 and UAK_RS13740
   MetaNetX MNXR81381

84. 3-oxoacyl-[acyl-carrier-protein] reductase (n-C12:0), EC 1.1.1.100
   3-Oxododecanoyl-[acyl-carrier protein] + H+ + NADPH ⇌ (R)-3-Hydroxydodecanoyl-[acyl-carrier protein] + NADP+  (cytosol)
   Genes: UAK_RS20450 or UAK_RS04120 or UAK_RS20340 or UAK_RS18885 or UAK_RS18750 or UAK_RS17240 or UAK_RS03010 or UAK_RS13735
   MetaNetX MNXR68184

85. 3-hydroxyacyl-[acyl-carrier-protein] dehydratase (n-C12:0), EC 4.2.1.59
   (R)-3-Hydroxydodecanoyl-[acyl-carrier protein] → H2O + trans-Dodec-2-enoyl-[acyl-carrier protein]  (cytosol)
   MetaNetX MNXR68168

86. enoyl-[acyl-carrier-protein] reductase (NADH) (n-C12:0), EC 1.3.1.9
   H+ + NADH + trans-Dodec-2-enoyl-[acyl-carrier protein] → Dodecanoyl-ACP (n-C12:0ACP) + NAD+  (cytosol)
   Genes: UAK_RS07230
   MetaNetX MNXR68770

87. 3-oxoacyl-[acyl-carrier-protein] synthase (n-C14:0), EC 2.3.1.41
   Dodecanoyl-ACP (n-C12:0ACP) + H+ + Malonyl-[acyl-carrier protein] → 3-Oxotetradecanoyl-[acyl-carrier protein] + acyl carrier protein + CO2  (cytosol)
   Genes: UAK_RS13740 and UAK_RS13720
   MetaNetX MNXR81382

88. 3-oxoacyl-[acyl-carrier-protein] reductase (n-C14:0), EC 1.1.1.100
   3-Oxotetradecanoyl-[acyl-carrier protein] + H+ + NADPH ⇌ (R)-3-Hydroxytetradecanoyl-[acyl-carrier protein] + NADP+  (cytosol)
   Genes: UAK_RS04120 or UAK_RS18885 or UAK_RS20340 or UAK_RS20450 or UAK_RS17240 or UAK_RS03010 or UAK_RS13735 or UAK_RS18750
   MetaNetX MNXR68185

89. 3-hydroxyacyl-[acyl-carrier-protein] dehydratase (n-C14:0), EC 4.2.1.59
   (R)-3-Hydroxytetradecanoyl-[acyl-carrier protein] → H2O + trans-Tetradec-2-enoyl-[acyl-carrier protein]  (cytosol)
   MetaNetX MNXR68170

90. enoyl-[acyl-carrier-protein] reductase (NADH) (n-C14:0), EC 1.3.1.9
   H+ + NADH + trans-Tetradec-2-enoyl-[acyl-carrier protein] → Myristoyl-ACP (n-C14:0ACP) + NAD+  (cytosol)
   Genes: UAK_RS07230
   MetaNetX MNXR68773

91. 3-oxoacyl-[acyl-carrier-protein] synthase (n-C16:0), EC 2.3.1.41
   H+ + Malonyl-[acyl-carrier protein] + Myristoyl-ACP (n-C14:0ACP) → 3-Oxohexadecanoyl-[acyl-carrier protein] + acyl carrier protein + CO2  (cytosol)
   Genes: UAK_RS13720 and UAK_RS13740
   MetaNetX MNXR81383

92. 3-oxoacyl-[acyl-carrier-protein] reductase (n-C16:0), EC 1.1.1.100
   3-Oxohexadecanoyl-[acyl-carrier protein] + H+ + NADPH ⇌ R-3-hydroxypalmitoyl-[acyl-carrier protein] + NADP+  (cytosol)
   Genes: UAK_RS17240 or UAK_RS13735 or UAK_RS03010 or UAK_RS18750 or UAK_RS04120 or UAK_RS20340 or UAK_RS18885 or UAK_RS20450
   MetaNetX MNXR68186

93. 3-hydroxyacyl-[acyl-carrier-protein] dehydratase (n-C16:0), EC 4.2.1.59
   R-3-hydroxypalmitoyl-[acyl-carrier protein] → H2O + trans-Hexadec-2-enoyl-[acyl-carrier protein]  (cytosol)
   MetaNetX MNXR68172

94. enoyl-[acyl-carrier-protein] reductase (NADH) (n-C16:0), EC 1.3.1.9
   H+ + NADH + trans-Hexadec-2-enoyl-[acyl-carrier protein] → NAD+ + Palmitoyl-ACP (n-C16:0ACP)  (cytosol)
   Genes: UAK_RS07230
   MetaNetX MNXR74372

95. 3-oxoacyl-[acyl-carrier-protein] synthase (n-C18:0), EC 2.3.1.41
   H+ + Malonyl-[acyl-carrier protein] + Palmitoyl-ACP (n-C16:0ACP) → 3-Oxooctadecanoyl-[acyl-carrier protein] + acyl carrier protein + CO2  (cytosol)
   Genes: UAK_RS13720 and UAK_RS13740
   MetaNetX MNXR79893

96. 3-oxoacyl-[acyl-carrier-protein] reductase (n-C18:0), EC 1.1.1.100
   3-Oxooctadecanoyl-[acyl-carrier protein] + H+ + NADPH ⇌ (R)-3-Hydroxyoctadecanoyl-[acyl-carrier protein] + NADP+  (cytosol)
   Genes: UAK_RS03010 or UAK_RS13735 or UAK_RS17240 or UAK_RS18750 or UAK_RS18885 or UAK_RS20340 or UAK_RS04120 or UAK_RS20450
   MetaNetX MNXR27735

97. 3-hydroxyacyl-[acyl-carrier-protein] dehydratase (n-C18:0), EC 4.2.1.59
   (R)-3-Hydroxyoctadecanoyl-[acyl-carrier protein] → H2O + trans-octadec-2-enoyl-[acyl-carrier protein]  (cytosol)
   MetaNetX MNXR27736

98. enoyl-[acyl-carrier-protein] reductase (NADH) (n-C18:0), EC 1.3.1.9
   H+ + NADH + trans-octadec-2-enoyl-[acyl-carrier protein] → NAD+ + Octadecanoyl-ACP (n-C18:0ACP)  (cytosol)
   Genes: UAK_RS07230
   MetaNetX MNXR27738

Genes: UAK_RS20450, UAK_RS20340, UAK_RS18885, UAK_RS04120, UAK_RS18750, UAK_RS13735, UAK_RS03010, UAK_RS17240, UAK_RS13740, UAK_RS13720, UAK_RS07230

Subsystem: Fatty acid synthesis